IMP biosynthesis via de novo pathway in Streptococcus pseudoporcinus LQ 940-04

Class: Purine metabolism. Proteins placed by automatic annotation (unreviewed entries).

Sub-pathway: 5-amino-1-(5-phospho-D-ribosyl)imidazole-4-carboxamide from 5-amino-1-(5-phospho-D-ribosyl)imidazole-4-carboxylate
Step 2 of 2: adenylosuccinate lyase (EC 4.3.2.2). Genes: purB (STRPS_0912, G5KAF5)
  (2S)-2-[5-amino-1-(5-phospho-beta-D-ribosyl)imidazole-4-carboxamido]succinate = 5-amino-1-(5-phospho-beta-D-ribosyl)imidazole-4-carboxamide + fumarate [RHEA:23920]
  N(6)-(1,2-dicarboxyethyl)-AMP = fumarate + AMP [RHEA:16853]
